A KEGG organism pathway
Organism: Chryseobacterium sp. StRB126 (Prokaryotes > Bacteria > Bacteroidota > Chryseobacterium)
Projected from a reference pathway through KEGG orthologs, so not all of it need apply to this organism.

[Reaction sequence 1]
1) D-Glucose 1-phosphate => dTDP-glucose. dTTP + D-Glucose 1-phosphate <=> Diphosphate + dTDP-glucose (R02328, EC 2.7.7.24). Catalysed by glucose-1-phosphate thymidylyltransferase: CHSO_0182.
2) dTDP-glucose => dTDP-4-oxo-6-deoxy-D-glucose. dTDP-glucose <=> dTDP-4-oxo-6-deoxy-D-glucose + H2O (R06513, EC 4.2.1.46). Catalysed by dTDP-glucose 4,6-dehydratase: CHSO_0180.
3) dTDP-4-oxo-6-deoxy-D-glucose <=> dTDP-4-dehydro-beta-L-rhamnose (R06514, EC 5.1.3.13). Catalysed by dTDP-4-dehydrorhamnose 3,5-epimerase: CHSO_3989.
4) dTDP-4-dehydro-beta-L-rhamnose => dTDP-L-rhamnose. dTDP-L-rhamnose + NADP+ <=> dTDP-4-dehydro-beta-L-rhamnose + NADPH + H+ (R02777, EC 1.1.1.133). Catalysed by dTDP-4-dehydrorhamnose reductase: CHSO_4620.

This pathway is Polyketide sugar unit biosynthesis - Chryseobacterium sp. StRB126.
KEGG pathway chz00523
Class: Metabolism > Metabolism of terpenoids and polyketides

[Modules complete in this genome]
dTDP-L-Rha biosynthesis, Glc-1P => dTDP-L-Rha (M00793)
